Nucleotide-sugar metabolism in Apilactobacillus kunkeei

Class: Carbohydrate metabolism. Proteins placed by automatic annotation (unreviewed entries).

Member: UTP--glucose-1-phosphate uridylyltransferase (EC 2.7.7.9). Genes: cap4C (RZ71_12130, A0A0M9DDJ8)
  alpha-D-glucose 1-phosphate + UTP + H(+) = UDP-alpha-D-glucose + diphosphate [RHEA:19889]
